# Cationic antimicrobial peptide (CAMP) resistance - Chryseobacterium cucumeris
KEGG pathway ccuc01503
Organism: Chryseobacterium cucumeris (Prokaryotes > Bacteria > Bacteroidota > Chryseobacterium)
The steps and any description are KEGG's general ones. This genome's genes are matched to them by orthology.
Only part of this genome's gene assignments is listed here.
Class: Human Diseases > Drug resistance: antimicrobial

Interactions and regulation (reference wiring, genes placed by orthology)
* Key: -> activation, -| inhibition, => induced expression, =| repressed expression, --- binding, -+- dissociation, ..> indirect effect, -/- lost interaction, ... state change.
* lpxA -> KDO2-lipid A

Genes
* lpxA (JNG87_00135): UDP-N-acetylglucosamine acyltransferase [K00677; EC 2.3.1.129]
* JNG87_21265: N-acetylmuramoyl-L-alanine amidase [K01448; EC 3.5.1.28]
* JNG87_13020: TolC family protein [K12340]
